EMBL GEMs Gracilibacillus kekensis CGMCC 1 10681: Cofactor and Prosthetic Group Biosynthesis
Organism: Gracilibacillus kekensis CGMCC 1 10681
98 reactions and 95 genes.
The model file names no subsystems; reactions are grouped by the subsystem or pathway that their identifiers have in BiGG, VMH, KEGG or MetaCyc, so a group may be only a fragment of its pathway.

- Apoprotein + CoA -> Acyl carrier protein + H+ + Adenosine 3',5'-bisphosphate in the cytosol. Acyl-carrier protein synthase (EC 2.7.8.7), encoded by WP_073202957.1.
- Chorismate + L-Glutamine -> 4-amino-4-deoxychorismate + L-Glutamate in the cytosol. 4-amino-4-deoxychorismate synthase (EC 2.6.1.85), encoded by WP_084543395.1.
- 4-amino-4-deoxychorismate -> 4-Aminobenzoate + H+ + Pyruvate in the cytosol. 4-aminobenzoate synthase (EC 4.1.3.38), encoded by WP_084543395.1 or WP_084543424.1.
- Glyceraldehyde 3-phosphate + H+ + Pyruvate -> CO2 + 1-deoxy-D-xylulose 5-phosphate in the cytosol. 1-deoxy-D-xylulose 5-phosphate synthase (EC 2.2.1.7), encoded by WP_073201741.1.
- 1-deoxy-D-xylulose 5-phosphate + H+ + NADPH -> 2-C-methyl-D-erythritol 4-phosphate + NADP+ in the cytosol. 1-deoxy-D-xylulose reductoisomerase (EC 1.1.1.267), encoded by WP_073201910.1.
- 2-C-methyl-D-erythritol 4-phosphate + CTP + H+ -> 4-(cytidine 5'-diphospho)-2-C-methyl-D-erythritol + Diphosphate in the cytosol. 2-C-methyl-D-erythritol 4-phosphate cytidylyltransferase (EC 2.7.7.60), encoded by WP_073203349.1.
- 4-(cytidine 5'-diphospho)-2-C-methyl-D-erythritol + ATP -> 2-phospho-4-(cytidine 5'-diphospho)-2-C-methyl-D-erythritol + ADP + H+ in the cytosol. 4-(cytidine 5'-diphospho)-2-C-methyl-D-erythritol kinase (EC 2.7.1.148), encoded by WP_073203394.1.
- 2-phospho-4-(cytidine 5'-diphospho)-2-C-methyl-D-erythritol -> 2-C-methyl-D-erythritol 2,4-cyclodiphosphate + CMP in the cytosol. 2-C-methyl-D-erythritol 2,4-cyclodiphosphate synthase (EC 4.6.1.12), encoded by WP_073203348.1.
- 2-C-methyl-D-erythritol 2,4-cyclodiphosphate + NADH -> 1-hydroxy-2-methyl-2-(E)-butenyl 4-diphosphate + H2O + NAD+ in the cytosol. 2C-methyl-D-erythritol 2,4 cyclodiphosphate dehydratase, encoded by WP_073201683.1.
- H+ + 1-hydroxy-2-methyl-2-(E)-butenyl 4-diphosphate + NADH -> Dimethylallyl diphosphate + H2O + NAD+ in the cytosol. 1-hydroxy-2-methyl-2-(E)-butenyl 4-diphosphate reductase (dmpp) (EC 1.17.1.2), encoded by WP_073201677.1 or WP_073202117.1.
- Dimethylallyl diphosphate + Isopentenyl diphosphate -> Geranyl diphosphate + Diphosphate in the cytosol. Dimethylallyltranstransferase (EC 2.5.1.1), encoded by WP_073201739.1 or WP_073202642.1.
- Geranyl diphosphate + Isopentenyl diphosphate -> Farnesyl diphosphate + Diphosphate in the cytosol. Geranyltranstransferase (EC 2.5.1.10), encoded by WP_073201739.1 or WP_073202642.1.
- Farnesyl diphosphate + H2O + Protoheme -> Heme O + Diphosphate in the cytosol. Heme O synthase (EC 2.5.1.-), encoded by WP_073199055.1.
- Farnesyl diphosphate + 5 Isopentenyl diphosphate -> All-trans-Octaprenyl diphosphate + 5 Diphosphate in the cytosol. Octaprenyl pyrophosphate synthase (EC 2.5.1.90), no gene assigned.
- 1,4-Dihydroxy-2-naphthoate + All-trans-Octaprenyl diphosphate -> 2-Demethylmenaquinone 8 + CO2 + H+ + Diphosphate in the cytosol. 1,4-dihydroxy-2-naphthoate octaprenyltransferase, no gene assigned.
- 2-Demethylmenaquinone 8 + S-Adenosyl-L-methionine -> S-Adenosyl-L-homocysteine + H+ + Menaquinone 8 in the cytosol. S-adenosylmethione:2-demethylmenaquinone methyltransferase, encoded by WP_073200776.1.
- Isopentenyl diphosphate <-> Dimethylallyl diphosphate in the cytosol. Isopentenyl-diphosphate D-isomerase (EC 5.3.3.2), encoded by WP_073202886.1.
- H+ + 1-hydroxy-2-methyl-2-(E)-butenyl 4-diphosphate + NADH -> H2O + Isopentenyl diphosphate + NAD+ in the cytosol. 1-hydroxy-2-methyl-2-(E)-butenyl 4-diphosphate reductase (ipdp) (EC 1.17.1.2), encoded by WP_073201677.1 or WP_073202117.1.
- 1-deoxy-D-xylulose 5-phosphate + NAD+ + O-Phospho-4-hydroxy-L-threonine -> CO2 + H+ + 2 H2O + NADH + Pyridoxine 5'-phosphate + Phosphate in the cytosol. Pyridoxine 5'-phosphate synthase, encoded by WP_073199307.1.
- O2 + Pyridoxine 5'-phosphate -> Hydrogen peroxide + Pyridoxal 5'-phosphate in the cytosol. Pyridoxine 5'-phosphate oxidase (EC 1.4.3.5), encoded by WP_073202958.1.
- D-Alanine + Pyridoxal 5'-phosphate -> Pyridoxamine 5'-phosphate + Pyruvate in the cytosol. D-alanine transaminase, no gene assigned.
- H2O + Pyridoxamine 5'-phosphate -> Phosphate + Pyridoxamine in the cytosol. Hypothetical enyme (EC 3.1.3.74), encoded by WP_073202675.1.
- ATP + Pyridoxamine -> ADP + H+ + Pyridoxamine 5'-phosphate in the cytosol. Pyridoxamine kinase (EC 2.7.1.35), no gene assigned.
- H2O + O2 + Pyridoxamine 5'-phosphate -> Hydrogen peroxide + Ammonium + Pyridoxal 5'-phosphate in the cytosol. Pyridoxamine 5'-phosphate oxidase (EC 1.4.3.5), encoded by WP_073202958.1.
- H2O + Pyridoxal 5'-phosphate -> Phosphate + Pyridoxal in the cytosol. Pyridoxal 5-phosphate phosphatase (EC 3.1.3.74), encoded by WP_073198673.1 or WP_073202669.1 or WP_073202675.1 or WP_073203245.1.
- ATP + Pyridoxal -> ADP + H+ + Pyridoxal 5'-phosphate in the cytosol. Pyridoxal kinase (EC 2.7.1.35), no gene assigned.
- H2O + Pyridoxine 5'-phosphate -> Phosphate + Pyridoxine in the cytosol. Pyridoxine 5-phosphate phosphatase (EC 3.1.3.74), encoded by WP_073198673.1 or WP_073202675.1.
- ATP + Dihydropteroate + L-Glutamate -> ADP + 7,8-Dihydrofolate + H+ + Phosphate in the cytosol. Dihydrofolate synthase (EC 6.3.2.17), encoded by WP_073201517.1.
- 7,8-Dihydrofolate + H+ + NADPH <-> NADP+ + 5,6,7,8-Tetrahydrofolate in the cytosol. Dihydrofolate reductase (EC 1.5.1.3), encoded by WP_073200350.1 or WP_073202062.1.
- ATP + L-Glutamate + TRNA (Glu) -> AMP + L-Glutamyl-tRNA(Glu) + Diphosphate in the cytosol. Glutamyl-tRNA synthetase (EC 6.1.1.24), encoded by WP_073203347.1.
- L-Glutamyl-tRNA(Glu) + H+ + NADPH -> L-Glutamate 1-semialdehyde + NADP+ + TRNA (Glu) in the cytosol. Glutamyl-tRNA reductase (EC 1.2.1.70), encoded by WP_073201504.1.
- L-Glutamate 1-semialdehyde <-> 5-Amino-4-oxopentanoate in the cytosol. Glutamate-1-semialdehyde aminotransferase (EC 5.4.3.8), encoded by WP_073201509.1 or WP_073202724.1.
- 2 5-Amino-4-oxopentanoate -> H+ + 2 H2O + Porphobilinogen in the cytosol. Porphobilinogen synthase (EC 4.2.1.24), encoded by WP_073201508.1.
- H2O + 4 Porphobilinogen -> Hydroxymethylbilane + 4 Ammonium in the cytosol. Hydroxymethylbilane synthase (EC 4.3.1.8), encoded by WP_073201506.1.
- Hydroxymethylbilane -> H2O + Uroporphyrinogen III in the cytosol. Uroporphyrinogen-III synthase (EC 4.2.1.75), encoded by WP_073201507.1.
- 4 H+ + Uroporphyrinogen III -> 4 CO2 + Coproporphyrinogen III in the cytosol. Uroporphyrinogen decarboxylase (uroporphyrinogen III) (EC 4.1.1.37), encoded by WP_073198854.1.
- Coproporphyrinogen III + 2 H+ + O2 -> 2 CO2 + 2 H2O + Protoporphyrinogen IX in the cytosol. Coproporphyrinogen oxidase (O2 required) (EC 1.3.3.3), encoded by WP_073201649.1.
- 1.5 O2 + Protoporphyrinogen IX -> 3 H2O + Protoporphyrin in the cytosol. Protoporphyrinogen oxidase (aerobic) (EC 1.3.3.4), encoded by WP_073198850.1 or WP_073199574.1.
- Fe2+ + Protoporphyrin -> 2 H+ + Protoheme in the cytosol. Ferrochelatase (EC 4.99.1.1), no gene assigned.
- L-Glutamate + 2-Oxo-3-hydroxy-4-phosphobutanoate <-> 2-Oxoglutarate + O-Phospho-4-hydroxy-L-threonine in the cytosol. O-Phospho-4-hydroxy-L-threonine:2-oxoglutarate aminotransferase (EC 2.6.1.52), encoded by WP_073200058.1.
- 2-Demethylmenaquinol 8 + S-Adenosyl-L-methionine -> S-Adenosyl-L-homocysteine + H+ + Menaquinol 8 in the cytosol. S-adenosylmethione:2-demthylmenaquinole methyltransferase (menaquinone 8) (EC 2.1.1.163), encoded by WP_073200776.1 or WP_084543356.1.
- 5-Amino-6-(5'-phosphoribosylamino)uracil + H+ + NADPH -> 5-Amino-6-(5'-phosphoribitylamino)uracil + NADP+ in the cytosol. 5-amino-6-(5-phosphoribosylamino)uracil reductase (EC 1.1.1.193), encoded by WP_073202979.1.
- 5-Amino-6-(5'-phosphoribitylamino)uracil + H2O -> 4-(1-D-Ribitylamino)-5-aminouracil + Phosphate in the cytosol. Pyrimidine phosphatase (EC 3.1.3.-), no gene assigned.
- 4-(1-D-Ribitylamino)-5-aminouracil + 3,4-dihydroxy-2-butanone 4-phosphate -> 6,7-Dimethyl-8-(1-D-ribityl)lumazine + 2 H2O + Phosphate in the cytosol. Riboflavin synthase (EC 2.5.1.78), encoded by WP_073202928.1 or (WP_073202926.1 and WP_073202928.1).
- 2 6,7-Dimethyl-8-(1-D-ribityl)lumazine -> 4-(1-D-Ribitylamino)-5-aminouracil + Riboflavin in the cytosol. Riboflavin synthase (EC 2.5.1.9), encoded by WP_073202928.1 or (WP_073202926.1 and WP_073202928.1).
- ATP + Riboflavin -> ADP + FMN + H+ in the cytosol. Riboflavin kinase (EC 2.7.1.26), encoded by WP_073201922.1.
- ATP + FMN + H+ -> FAD + Diphosphate in the cytosol. FMN adenylyltransferase (EC 2.7.7.2), encoded by WP_073201922.1.
- FMN + H+ + NADH -> Reduced FMN + NAD+ in the cytosol. FMN reductase (EC 1.5.1.42), encoded by WP_073199168.1 or WP_073202280.1.
- FMN + H+ + NADPH -> Reduced FMN + NADP+ in the cytosol. FMN reductase (EC 1.5.1.39), encoded by WP_073199168.1.
- L-Aspartate + H+ -> Beta-Alanine + CO2 in the cytosol. Aspartate 1-decarboxylase (EC 4.1.1.15), encoded by WP_073202082.1.
- Beta-Alanine + ATP + (R)-Pantoate -> AMP + H+ + (R)-Pantothenate + Diphosphate in the cytosol. Pantothenate synthase (EC 6.3.2.1), encoded by WP_073202184.1.
- ATP + (R)-Pantothenate -> D-4'-Phosphopantothenate + ADP + H+ in the cytosol. Pantothenate kinase (EC 2.7.1.33), encoded by WP_073203370.1.
- D-4'-Phosphopantothenate + CTP + L-Cysteine -> N-((R)-4-Phosphopantothenoyl)-L-cysteine + CMP + H+ + Diphosphate in the cytosol. Phosphopantothenate-cysteine ligase (EC 6.3.2.5), encoded by WP_073201831.1.
- N-((R)-4-Phosphopantothenoyl)-L-cysteine + H+ -> CO2 + Pantetheine 4'-phosphate in the cytosol. Phosphopantothenoylcysteine decarboxylase (EC 4.1.1.36), encoded by WP_073201831.1.
- ATP + H+ + Pantetheine 4'-phosphate -> Dephospho-CoA + Diphosphate in the cytosol. Pantetheine-phosphate adenylyltransferase (EC 2.7.7.3), encoded by WP_073200549.1.
- ATP + Dephospho-CoA -> ADP + CoA + H+ in the cytosol. Dephospho-CoA kinase (EC 2.7.1.24), encoded by WP_084543416.1.
- L-Aspartate + O2 -> H+ + Hydrogen peroxide + Iminoaspartate in the cytosol. L-aspartate oxidase (EC 1.4.3.16), encoded by WP_084543423.1.
- Dihydroxyacetone phosphate + Iminoaspartate -> 2 H2O + Phosphate + Quinolinate in the cytosol. Quinolinate synthase (EC 2.5.1.72), encoded by WP_073201547.1.
- 2 H+ + 5-Phospho-alpha-D-ribose 1-diphosphate + Quinolinate -> CO2 + Nicotinate D-ribonucleotide + Diphosphate in the cytosol. Nicotinate-nucleotide diphosphorylase (carboxylating) (EC 2.4.2.19), encoded by WP_073201546.1.
- Chorismate -> 4-Hydroxybenzoate + Pyruvate in the cytosol. Chorismate pyruvate lyase (EC 4.1.3.40), encoded by WP_073200959.1.
- GTP + H2O -> Cyclic pyranopterin monophosphate + Diphosphate in the cytosol. Cyclic pyranopterin monophosphate synthase (EC 4.1.99.18), encoded by WP_073200884.1 and WP_073202597.1.
- Cyclic pyranopterin monophosphate + Cu2+ + 2 MoaD Protein with thiocarboxylate -> 5 H+ + 2 MoaD Protein with carboxylate + Molybdopterin in the cytosol. Molybdopterin synthase, encoded by WP_073200878.1 and WP_073200880.1.
- ATP + H+ + MoaD Protein with carboxylate -> MoaD Protein with bound AMP + Diphosphate in the cytosol. Molybdopterin synthase sulfurylase, encoded by WP_073200396.1.
- IscS with bound sulfur + MoaD Protein with bound AMP + NADH -> AMP + IscS sulfur acceptor protein + MoaD Protein with thiocarboxylate + NAD+ in the cytosol. MoaD sulfuration (nadh, assumed), encoded by WP_073200878.1 and WP_073201577.1.
- L-Cysteine + IscS sulfur acceptor protein -> L-Alanine + IscS with bound sulfur in the cytosol. ISC Cysteine desulfuration, encoded by WP_073201577.1.
- ATP + H+ + Molybdopterin -> Adenylated molybdopterin + Diphosphate in the cytosol. Molybdopterin adenylyltransferase (EC 2.7.7.75), encoded by WP_073202596.1.
- Molybdenum cofactor + Adenylated molybdopterin -> AMP + Bis-molybdenum cofactor + Cu2+ in the cytosol. Bis-molybdenum cofactor synthase, encoded by WP_073200882.1.
- Bis-molybdenum cofactor + GTP + H+ -> Bis-molybdopterin mono-guanine dinucleotide + Diphosphate in the cytosol. Bis-molybdopterin guanine dinucleotide synthase (single GDP), encoded by WP_084543393.1 or (WP_073200876.1 and WP_084543393.1).
- Bis-molybdopterin mono-guanine dinucleotide + GTP + H+ -> Bis-molybdopterin guanine dinucleotide + Diphosphate in the cytosol. Bis-molybdopterin guanine dinucleotide synthase, encoded by WP_084543393.1 or (WP_073200876.1 and WP_084543393.1).
- 2 H+ + Molybdate + Adenylated molybdopterin -> AMP + Cu2+ + H2O + Molybdenum cofactor in the cytosol. Molybdenum cofactor synthase, encoded by WP_073200882.1.
- D-Ribulose 5-phosphate -> 3,4-dihydroxy-2-butanone 4-phosphate + Formate + H+ in the cytosol. 3,4-Dihydroxy-2-butanone-4-phosphate synthase (EC 4.1.99.12), encoded by WP_073202927.1.
- D-Erythrose 4-phosphate + H2O + NAD+ <-> 4-Phospho-D-erythronate + 2 H+ + NADH in the cytosol. Erythrose 4-phosphate dehydrogenase (EC 1.2.1.72), no gene assigned.
- 4-Phospho-D-erythronate + NAD+ <-> H+ + NADH + 2-Oxo-3-hydroxy-4-phosphobutanoate in the cytosol. Erythronate 4-phosphate (4per) dehydrogenase (EC 1.1.1.290), no gene assigned.
- Oxidized glutathione + H+ + NADPH <-> 2 Reduced glutathione + NADP+ in the cytosol. Glutathione oxidoreductase (EC 1.8.1.7), no gene assigned.
- GTP + H2O -> 2-Amino-4-hydroxy-6-(erythro-1,2,3-trihydroxypropyl)dihydropteridine triphosphate + Formate + H+ in the cytosol. GTP cyclohydrolase I (EC 3.5.4.16), encoded by WP_073200054.1 or WP_073201973.1.
- 2-Amino-4-hydroxy-6-(erythro-1,2,3-trihydroxypropyl)dihydropteridine triphosphate + H2O -> Dihydroneopterin monophosphate + H+ + Diphosphate in the cytosol. Dihydroneopterin triphosphate pyrophosphatase (EC 3.6.1.67), encoded by WP_073200250.1 or WP_073200788.1 or WP_073201994.1 or WP_073202131.1 or WP_073202211.1.
- Dihydroneopterin monophosphate + H2O -> Dihydroneopterin + Phosphate in the cytosol. Dihydroneopterin monophosphate dephosphorylase (EC 3.6.1.-), encoded by WP_073202131.1 or WP_073202211.1.
- ATP + GTP -> AMP + Guanosine 3'-diphosphate 5'-triphosphate + H+ in the cytosol. GTP diphosphokinase (EC 2.7.6.5), encoded by WP_073198622.1 or WP_073201570.1.
- Guanosine 3'-diphosphate 5'-triphosphate + H2O -> GTP + Diphosphate in the cytosol. Guanosine 3'-diphosphate 5'-triphosphate 3'-diphosphatase (EC 3.1.7.2), no gene assigned.
- 4-Methyl-5-(2-hydroxyethyl)-thiazole + ATP -> 4-Methyl-5-(2-phosphoethyl)-thiazole + ADP + H+ in the cytosol. Hydroxyethylthiazole kinase (EC 2.7.1.50), encoded by WP_073202909.1.
- 2-Methyl-4-amino-5-hydroxymethylpyrimidine diphosphate + 4-Methyl-5-(2-phosphoethyl)-thiazole + H+ -> Diphosphate + Thiamin monophosphate in the cytosol. Thiamine-phosphate diphosphorylase (EC 2.5.1.3), encoded by WP_073198866.1 or WP_073202910.1.
- ATP + Thiamin monophosphate -> ADP + Thiamine diphosphate in the cytosol. Thiamine-phosphate kinase (EC 2.7.4.16), encoded by WP_073201384.1 or WP_073203197.1.
- 4-Amino-5-hydroxymethyl-2-methylpyrimidine + ATP -> 4-Amino-2-methyl-5-phosphomethylpyrimidine + ADP + H+ in the cytosol. Hydroxymethylpyrimidine kinase (ATP) (EC 2.7.1.49), encoded by WP_073202913.1.
- 4-Amino-2-methyl-5-phosphomethylpyrimidine + ATP -> 2-Methyl-4-amino-5-hydroxymethylpyrimidine diphosphate + ADP in the cytosol. Phosphomethylpyrimidine kinase (EC 2.7.4.7), encoded by WP_073202908.1 or WP_073202913.1.
- 2-Methyl-4-amino-5-hydroxymethylpyrimidine diphosphate + H2O -> 4-Amino-2-methyl-5-phosphomethylpyrimidine + H+ + Phosphate in the cytosol. 2-Methyl-4-amino-5-hydroxymethylpyrimidine diphosphatase, encoded by WP_073202669.1.
- Chorismate <-> Isochorismate in the cytosol. Isochorismate synthase (EC 5.4.4.2), encoded by WP_073200810.1.
- 3-Methyl-2-oxobutanoate + H2O + 5,10-Methylenetetrahydrofolate -> 2-Dehydropantoate + 5,6,7,8-Tetrahydrofolate in the cytosol. 3-methyl-2-oxobutanoate hydroxymethyltransferase (EC 2.1.2.11), encoded by WP_073202083.1.
- 2-Dehydropantoate + H+ + NADPH -> NADP+ + (R)-Pantoate in the cytosol. 2-dehydropantoate 2-reductase (EC 1.1.1.169), encoded by WP_058306943.1 or WP_073201057.1.
- H2O + NAD+ -> AMP + 2 H+ + NMN in the cytosol. NAD diphosphatase (EC 3.6.1.9), encoded by WP_073202610.1.
- ATP + H+ + NMN -> NAD+ + Diphosphate in the cytosol. Nicotinamide-nucleotide adenylyltransferase (EC 2.7.7.18), encoded by WP_073201605.1.
- ATP + NAD+ -> ADP + H+ + NADP+ in the cytosol. NAD kinase (EC 2.7.1.23), encoded by WP_073198620.1.
- ATP + Deamino-NAD+ + Ammonium -> AMP + H+ + NAD+ + Diphosphate in the cytosol. NAD synthase (nh3) (EC 6.3.1.5), encoded by WP_084543498.1.
- H2O + Nicotinamide -> Nicotinate + Ammonium in the cytosol. Nicotinamidase (EC 3.5.1.19), encoded by WP_073202831.1 or WP_073202993.1.
- 2-Succinyl-6-hydroxy-2,4-cyclohexadiene-1-carboxylate -> H2O + O-Succinylbenzoate in the cytosol. O-succinylbenzoate-CoA synthase (EC 4.2.1.113), encoded by WP_073199621.1.
- ATP + CoA + O-Succinylbenzoate -> AMP + Diphosphate + O-Succinylbenzoyl-CoA in the cytosol. O-succinylbenzoate-CoA ligase (EC 6.2.1.26), encoded by WP_073200802.1.
- O-Succinylbenzoyl-CoA -> CoA + 1,4-Dihydroxy-2-naphthoate in the cytosol. Naphthoate synthase (EC 4.1.3.36), encoded by WP_073200804.1.
- 2 [4Fe-4S] iron-sulfur cluster + 2 H+ + Hydrogen peroxide -> 2 [3Fe-4S] damaged iron-sulfur cluster + 2 Fe3+ + 2 H2O in the cytosol. Iron-sulfur cluster damage (peroxide, spontaneous), spontaneous (no gene).
- [3Fe-4S] damaged iron-sulfur cluster + Fe2+ -> [4Fe-4S] iron-sulfur cluster in the cytosol. Iron-sulfur cluster repair, encoded by WP_073199069.1.

Genes: WP_073202669.1, WP_073202957.1, WP_084543395.1, WP_084543424.1, WP_073200776.1, WP_084543356.1, WP_073202979.1, WP_073202082.1, WP_084543423.1, WP_073200882.1, WP_084543393.1, WP_073200876.1, WP_073203394.1, WP_073200959.1, WP_073200884.1, WP_073202597.1, WP_073201649.1, WP_073202927.1, WP_073200350.1, WP_073202062.1, WP_073201517.1, WP_073201739.1, WP_073202642.1, WP_073201677.1, WP_073202117.1, WP_073202131.1, WP_073202211.1, WP_073200250.1, WP_073200788.1, WP_073201994.1, WP_084543416.1, WP_058306943.1, WP_073201057.1, WP_073201910.1, WP_073201741.1, WP_073199069.1, WP_073201922.1, WP_073199168.1, WP_073202280.1, WP_073201509.1, WP_073202724.1, WP_073201504.1, WP_073203347.1, WP_073200054.1, WP_073201973.1, WP_073198622.1, WP_073201570.1, WP_073199055.1, WP_073202909.1, WP_073201506.1, WP_073202913.1, WP_073202675.1, WP_073200810.1, WP_073201577.1, WP_073202886.1, WP_073201683.1, WP_073203348.1, WP_073203349.1, WP_073200878.1, WP_073202083.1, WP_073202596.1, WP_073200880.1, WP_073200396.1, WP_073202610.1, WP_073198620.1, WP_084543498.1, WP_073201605.1, WP_073202831.1, WP_073202993.1, WP_073201546.1, WP_073200804.1, WP_073200058.1, WP_073202184.1, WP_073202958.1, WP_073199307.1, WP_073198673.1, WP_073202908.1, WP_073203370.1, WP_073201508.1, WP_073201831.1, WP_073198850.1, WP_073199574.1, WP_073200549.1, WP_073203245.1, WP_073201547.1, WP_073202928.1, WP_073202926.1, WP_073200802.1, WP_073199621.1, WP_073201384.1, WP_073203197.1, WP_073198866.1, WP_073202910.1, WP_073201507.1, WP_073198854.1